Peptidyl-diphthamide biosynthesis in Heligmosomoides polygyrus

Class: Protein modification. Proteins placed by automatic annotation (unreviewed entries).

Member: diphthine--ammonia ligase (EC 6.3.1.14). Genes: A0A3P8B0Z9
  diphthine-[translation elongation factor 2] + NH4(+) + ATP = diphthamide-[translation elongation factor 2] + AMP + diphosphate + H(+) [RHEA:19753]
Member: 2-(3-amino-3-carboxypropyl)histidine synthase (EC 2.5.1.108). Genes: A0A183GHP0
  L-histidyl-[translation elongation factor 2] + S-adenosyl-L-methionine = 2-[(3S)-amino-3-carboxypropyl]-L-histidyl-[translation elongation factor 2] + S-methyl-5'-thioadenosine + H(+) [RHEA:36783]
Member: diphthine methyl ester synthase (EC 2.1.1.314). Genes: A0A183FTE5
  2-[(3S)-amino-3-carboxypropyl]-L-histidyl-[translation elongation factor 2] + 4 S-adenosyl-L-methionine = diphthine methyl ester-[translation elongation factor 2] + 4 S-adenosyl-L-homocysteine + 3 H(+) [RHEA:42652]
